Thymidylate biosynthesis in Gibbsiella quercinecans FRB97

Genome GCF_002291425.1 (Gammaproteobacteria); 5 of 7 orthologous groups present.

- NrdD, Anaerobic ribonucleoside-triphosphate reductase (COG1328; EC 1.1.98.6): AWC35_RS09360 (WP_095846085.1, 712 aa)
- Dcd, dCTP deaminase (COG0717; EC 3.5.4.13): AWC35_RS04495 (WP_095845233.1, 193 aa)
- Dut, dUTP pyrophosphatase (dUTPase) (COG0756; EC 3.6.1.23): AWC35_RS12300 (WP_095846589.1, 152 aa)
- ThyA, Thymidylate synthase (COG0207; EC 2.1.1.45): AWC35_RS17080 (WP_095847416.1, 264 aa)
- Tmk, Thymidylate kinase (COG0125; EC 2.7.4.9): AWC35_RS01125 (WP_095844650.1, 211 aa)
Not found in this genome: Dut2 (COG4508), ThyX (COG1351)
